Dimethylallyl diphosphate biosynthesis in Mycobacterium sherrisii

Class: Isoprenoid biosynthesis. Proteins placed by automatic annotation (unreviewed entries).

Sub-pathway: dimethylallyl diphosphate from (2E)-4-hydroxy-3-methylbutenyl diphosphate
Step 1 of 1: 4-hydroxy-3-methylbut-2-enyl diphosphate reductase (EC 1.17.7.4). Genes: ispH (BHQ21_19985, A0A1E3SNR3)
  dimethylallyl diphosphate + 2 oxidized [2Fe-2S]-[ferredoxin] + H2O = (2E)-4-hydroxy-3-methylbut-2-enyl diphosphate + 2 reduced [2Fe-2S]-[ferredoxin] + 2 H(+) [RHEA:24825]
  isopentenyl diphosphate + 2 oxidized [2Fe-2S]-[ferredoxin] + H2O = (2E)-4-hydroxy-3-methylbut-2-enyl diphosphate + 2 reduced [2Fe-2S]-[ferredoxin] + 2 H(+) [RHEA:24488]
